Organism: Miscanthus sinensis
Source: MapMan bin assignment (PLAZA 5.0)

Pyridoxal 5'-phosphate synthase complex (2):
Misin07G027800 Misin08G026800

Salvage biosynthetic pathway (3):
Misin04G344300, Misin14G146900, Misin15G167700

MapMan bin: Coenzyme metabolism > pyridoxalphosphate biosynthesis
Identifier: 7.7
Parent bin: Coenzyme metabolism
Child terms with annotated genes: Coenzyme metabolism > pyridoxalphosphate biosynthesis > pyridoxal 5'-phosphate synthase complex (2); Coenzyme metabolism > pyridoxalphosphate biosynthesis > salvage biosynthetic pathway (3)
